# HL.SW.v1.0.G034521 targets (part 2 of 2)

Organism: Humulus lupulus
Source: PlantRegMap
Method: promoter scan with the factor's binding motif, no further support

Genes with the motif in their promoter, continued:
HL.SW.v1.0.G010526, HL.SW.v1.0.G003404, HL.SW.v1.0.G002966, HL.SW.v1.0.G039180, HL.SW.v1.0.G010177, HL.SW.v1.0.G000117, HL.SW.v1.0.G038235, HL.SW.v1.0.G025688, HL.SW.v1.0.G033226, HL.SW.v1.0.G019665, HL.SW.v1.0.G044334, HL.SW.v1.0.G005169, HL.SW.v1.0.G005213, HL.SW.v1.0.G021544, HL.SW.v1.0.G032135, HL.SW.v1.0.G038777, HL.SW.v1.0.G017661, HL.SW.v1.0.G020022, HL.SW.v1.0.G006311, HL.SW.v1.0.G004884, HL.SW.v1.0.G038213, HL.SW.v1.0.G028835, HL.SW.v1.0.G017630, HL.SW.v1.0.G016057, HL.SW.v1.0.G018272,
HL.SW.v1.0.G004432, HL.SW.v1.0.G009065, HL.SW.v1.0.G018562, HL.SW.v1.0.G036271, HL.SW.v1.0.G032251, HL.SW.v1.0.G010311, HL.SW.v1.0.G040276, HL.SW.v1.0.G025855, HL.SW.v1.0.G026847, HL.SW.v1.0.G014050, HL.SW.v1.0.G039272, HL.SW.v1.0.G004782, HL.SW.v1.0.G032477, HL.SW.v1.0.G026835, HL.SW.v1.0.G039964, HL.SW.v1.0.G017053, HL.SW.v1.0.G045255, HL.SW.v1.0.G023305, HL.SW.v1.0.G040562, HL.SW.v1.0.G020196, HL.SW.v1.0.G034599, HL.SW.v1.0.G015772, HL.SW.v1.0.G021598, HL.SW.v1.0.G012077, HL.SW.v1.0.G040367,
HL.SW.v1.0.G001665, HL.SW.v1.0.G001543, HL.SW.v1.0.G003158, HL.SW.v1.0.G033529, HL.SW.v1.0.G003452, HL.SW.v1.0.G021419, HL.SW.v1.0.G011501, HL.SW.v1.0.G040593, HL.SW.v1.0.G035300, HL.SW.v1.0.G014802, HL.SW.v1.0.G018488, HL.SW.v1.0.G029048, HL.SW.v1.0.G042264, HL.SW.v1.0.G032481, HL.SW.v1.0.G021176, HL.SW.v1.0.G012835, HL.SW.v1.0.G043552, HL.SW.v1.0.G045468, HL.SW.v1.0.G030828, HL.SW.v1.0.G030380, HL.SW.v1.0.G039680, HL.SW.v1.0.G011272, HL.SW.v1.0.G035232, HL.SW.v1.0.G004758, HL.SW.v1.0.G003444,
HL.SW.v1.0.G005919, HL.SW.v1.0.G036765, HL.SW.v1.0.G034352, HL.SW.v1.0.G031450, HL.SW.v1.0.G021991, HL.SW.v1.0.G008444, HL.SW.v1.0.G009603, HL.SW.v1.0.G031378, HL.SW.v1.0.G006321, HL.SW.v1.0.G032310, HL.SW.v1.0.G013066, HL.SW.v1.0.G015588, HL.SW.v1.0.G020813, HL.SW.v1.0.G037246, HL.SW.v1.0.G020171, HL.SW.v1.0.G006998, HL.SW.v1.0.G013945, HL.SW.v1.0.G004192, HL.SW.v1.0.G023440, HL.SW.v1.0.G031621, HL.SW.v1.0.G039759, HL.SW.v1.0.G036837, HL.SW.v1.0.G032190, HL.SW.v1.0.G041546, HL.SW.v1.0.G009148,
HL.SW.v1.0.G009900, HL.SW.v1.0.G001189, HL.SW.v1.0.G035699, HL.SW.v1.0.G030118, HL.SW.v1.0.G000447, HL.SW.v1.0.G041630, HL.SW.v1.0.G029020, HL.SW.v1.0.G029419, HL.SW.v1.0.G025150, HL.SW.v1.0.G007377, HL.SW.v1.0.G030326, HL.SW.v1.0.G028463, HL.SW.v1.0.G045604, HL.SW.v1.0.G024147, HL.SW.v1.0.G004181, HL.SW.v1.0.G029488, HL.SW.v1.0.G010621, HL.SW.v1.0.G017393, HL.SW.v1.0.G000434, HL.SW.v1.0.G026435, HL.SW.v1.0.G037338, HL.SW.v1.0.G032093, HL.SW.v1.0.G006268, HL.SW.v1.0.G045429, HL.SW.v1.0.G005775,
HL.SW.v1.0.G025596, HL.SW.v1.0.G024769, HL.SW.v1.0.G043410, HL.SW.v1.0.G013599, HL.SW.v1.0.G014408, HL.SW.v1.0.G041135, HL.SW.v1.0.G041473, HL.SW.v1.0.G032900, HL.SW.v1.0.G002744, HL.SW.v1.0.G013763, HL.SW.v1.0.G020386, HL.SW.v1.0.G044739, HL.SW.v1.0.G031263, HL.SW.v1.0.G002976, HL.SW.v1.0.G011953, HL.SW.v1.0.G026506, HL.SW.v1.0.G025904, HL.SW.v1.0.G014253, HL.SW.v1.0.G029421, HL.SW.v1.0.G010097, HL.SW.v1.0.G007835, HL.SW.v1.0.G027306, HL.SW.v1.0.G044645, HL.SW.v1.0.G000310, HL.SW.v1.0.G031619,
HL.SW.v1.0.G041661, HL.SW.v1.0.G024102, HL.SW.v1.0.G037159, HL.SW.v1.0.G033057, HL.SW.v1.0.G005115, HL.SW.v1.0.G029944, HL.SW.v1.0.G008909, HL.SW.v1.0.G037595, HL.SW.v1.0.G014662, HL.SW.v1.0.G034991, HL.SW.v1.0.G028957, HL.SW.v1.0.G028069, HL.SW.v1.0.G023041, HL.SW.v1.0.G046393, HL.SW.v1.0.G009534, HL.SW.v1.0.G026895, HL.SW.v1.0.G042800, HL.SW.v1.0.G039179, HL.SW.v1.0.G007321, HL.SW.v1.0.G018886, HL.SW.v1.0.G030208, HL.SW.v1.0.G036491, HL.SW.v1.0.G042422, HL.SW.v1.0.G016937, HL.SW.v1.0.G013233,
HL.SW.v1.0.G027607, HL.SW.v1.0.G009149, HL.SW.v1.0.G024739, HL.SW.v1.0.G046019, HL.SW.v1.0.G003690, HL.SW.v1.0.G022753, HL.SW.v1.0.G007634, HL.SW.v1.0.G042200, HL.SW.v1.0.G024825, HL.SW.v1.0.G035724, HL.SW.v1.0.G036466, HL.SW.v1.0.G017430, HL.SW.v1.0.G036517, HL.SW.v1.0.G045781, HL.SW.v1.0.G002223, HL.SW.v1.0.G028827, HL.SW.v1.0.G012605, HL.SW.v1.0.G022205, HL.SW.v1.0.G038093, HL.SW.v1.0.G029973, HL.SW.v1.0.G014135, HL.SW.v1.0.G046176, HL.SW.v1.0.G000720, HL.SW.v1.0.G002158, HL.SW.v1.0.G023982,
HL.SW.v1.0.G002474, HL.SW.v1.0.G040344, HL.SW.v1.0.G012421, HL.SW.v1.0.G034811, HL.SW.v1.0.G006816, HL.SW.v1.0.G008786, HL.SW.v1.0.G031896, HL.SW.v1.0.G034519, HL.SW.v1.0.G017816, HL.SW.v1.0.G009731, HL.SW.v1.0.G012784, HL.SW.v1.0.G033993, HL.SW.v1.0.G025670, HL.SW.v1.0.G033470, HL.SW.v1.0.G045690, HL.SW.v1.0.G035481, HL.SW.v1.0.G004264, HL.SW.v1.0.G029169, HL.SW.v1.0.G013260, HL.SW.v1.0.G031253, HL.SW.v1.0.G025090, HL.SW.v1.0.G001386, HL.SW.v1.0.G009537, HL.SW.v1.0.G038679, HL.SW.v1.0.G025937,
HL.SW.v1.0.G023674, HL.SW.v1.0.G007448, HL.SW.v1.0.G042521, HL.SW.v1.0.G018560, HL.SW.v1.0.G018437, HL.SW.v1.0.G000686, HL.SW.v1.0.G025423, HL.SW.v1.0.G043872, HL.SW.v1.0.G013814, HL.SW.v1.0.G012979, HL.SW.v1.0.G037250, HL.SW.v1.0.G043931, HL.SW.v1.0.G008372, HL.SW.v1.0.G015382, HL.SW.v1.0.G043513, HL.SW.v1.0.G035006, HL.SW.v1.0.G036073, HL.SW.v1.0.G043334, HL.SW.v1.0.G012562, HL.SW.v1.0.G024329, HL.SW.v1.0.G001525, HL.SW.v1.0.G012149, HL.SW.v1.0.G013076, HL.SW.v1.0.G005968, HL.SW.v1.0.G034490,
HL.SW.v1.0.G033028, HL.SW.v1.0.G031853, HL.SW.v1.0.G016977, HL.SW.v1.0.G019997, HL.SW.v1.0.G022622, HL.SW.v1.0.G020949, HL.SW.v1.0.G027893, HL.SW.v1.0.G041106, HL.SW.v1.0.G046496, HL.SW.v1.0.G033850, HL.SW.v1.0.G024977, HL.SW.v1.0.G012522, HL.SW.v1.0.G026645, HL.SW.v1.0.G031105, HL.SW.v1.0.G041381, HL.SW.v1.0.G013511, HL.SW.v1.0.G041796, HL.SW.v1.0.G004203, HL.SW.v1.0.G024128, HL.SW.v1.0.G010110, HL.SW.v1.0.G020980, HL.SW.v1.0.G037138, HL.SW.v1.0.G038664, HL.SW.v1.0.G006856, HL.SW.v1.0.G023139,
HL.SW.v1.0.G039508, HL.SW.v1.0.G039909, HL.SW.v1.0.G045185, HL.SW.v1.0.G015137, HL.SW.v1.0.G017437, HL.SW.v1.0.G005163, HL.SW.v1.0.G043336, HL.SW.v1.0.G027360, HL.SW.v1.0.G020312, HL.SW.v1.0.G018230, HL.SW.v1.0.G004885, HL.SW.v1.0.G029578, HL.SW.v1.0.G022547, HL.SW.v1.0.G006337, HL.SW.v1.0.G031855, HL.SW.v1.0.G015232, HL.SW.v1.0.G003663, HL.SW.v1.0.G016373, HL.SW.v1.0.G005621, HL.SW.v1.0.G026990, HL.SW.v1.0.G030593, HL.SW.v1.0.G019534, HL.SW.v1.0.G023521, HL.SW.v1.0.G037678, HL.SW.v1.0.G015154,
HL.SW.v1.0.G020988, HL.SW.v1.0.G003768, HL.SW.v1.0.G002708, HL.SW.v1.0.G040488, HL.SW.v1.0.G040830, HL.SW.v1.0.G013697, HL.SW.v1.0.G046638, HL.SW.v1.0.G005766, HL.SW.v1.0.G038649, HL.SW.v1.0.G030272, HL.SW.v1.0.G017891, HL.SW.v1.0.G011474, HL.SW.v1.0.G024544, HL.SW.v1.0.G043053, HL.SW.v1.0.G026836, HL.SW.v1.0.G020478, HL.SW.v1.0.G045371, HL.SW.v1.0.G000726, HL.SW.v1.0.G000453, HL.SW.v1.0.G021073, HL.SW.v1.0.G045737, HL.SW.v1.0.G008896, HL.SW.v1.0.G021271, HL.SW.v1.0.G002312, HL.SW.v1.0.G008650,
HL.SW.v1.0.G044618, HL.SW.v1.0.G029384, HL.SW.v1.0.G021691, HL.SW.v1.0.G036663, HL.SW.v1.0.G009892, HL.SW.v1.0.G002208, HL.SW.v1.0.G014804, HL.SW.v1.0.G024831, HL.SW.v1.0.G026306, HL.SW.v1.0.G015953, HL.SW.v1.0.G023770, HL.SW.v1.0.G018612, HL.SW.v1.0.G001226, HL.SW.v1.0.G030035, HL.SW.v1.0.G033559, HL.SW.v1.0.G029383, HL.SW.v1.0.G019618, HL.SW.v1.0.G010407, HL.SW.v1.0.G002603, HL.SW.v1.0.G028672, HL.SW.v1.0.G031568, HL.SW.v1.0.G041467, HL.SW.v1.0.G030868, HL.SW.v1.0.G043358, HL.SW.v1.0.G000520,
HL.SW.v1.0.G035746, HL.SW.v1.0.G001409, HL.SW.v1.0.G031685, HL.SW.v1.0.G026530, HL.SW.v1.0.G017509, HL.SW.v1.0.G022094, HL.SW.v1.0.G023279, HL.SW.v1.0.G031540, HL.SW.v1.0.G005715, HL.SW.v1.0.G010568, HL.SW.v1.0.G007331, HL.SW.v1.0.G038914, HL.SW.v1.0.G011113, HL.SW.v1.0.G009918, HL.SW.v1.0.G039286, HL.SW.v1.0.G011307, HL.SW.v1.0.G001659, HL.SW.v1.0.G001587, HL.SW.v1.0.G029551, HL.SW.v1.0.G015720, HL.SW.v1.0.G013210, HL.SW.v1.0.G006947, HL.SW.v1.0.G003988, HL.SW.v1.0.G023449, HL.SW.v1.0.G041441,
HL.SW.v1.0.G039044, HL.SW.v1.0.G035069, HL.SW.v1.0.G026107, HL.SW.v1.0.G006082, HL.SW.v1.0.G035790, HL.SW.v1.0.G020259, HL.SW.v1.0.G045248, HL.SW.v1.0.G027365, HL.SW.v1.0.G041959, HL.SW.v1.0.G010952, HL.SW.v1.0.G012287, HL.SW.v1.0.G040736, HL.SW.v1.0.G034265, HL.SW.v1.0.G027804, HL.SW.v1.0.G015985, HL.SW.v1.0.G037051, HL.SW.v1.0.G007349, HL.SW.v1.0.G030937, HL.SW.v1.0.G011721, HL.SW.v1.0.G027288, HL.SW.v1.0.G022364, HL.SW.v1.0.G006834, HL.SW.v1.0.G024532, HL.SW.v1.0.G019496, HL.SW.v1.0.G000790,
HL.SW.v1.0.G029114, HL.SW.v1.0.G044997, HL.SW.v1.0.G018054, HL.SW.v1.0.G017679, HL.SW.v1.0.G005613, HL.SW.v1.0.G022392, HL.SW.v1.0.G011768, HL.SW.v1.0.G027802, HL.SW.v1.0.G013334, HL.SW.v1.0.G042061, HL.SW.v1.0.G026261, HL.SW.v1.0.G025767, HL.SW.v1.0.G039401, HL.SW.v1.0.G024253, HL.SW.v1.0.G012625, HL.SW.v1.0.G011082, HL.SW.v1.0.G013407, HL.SW.v1.0.G026800, HL.SW.v1.0.G044046, HL.SW.v1.0.G009584, HL.SW.v1.0.G021659, HL.SW.v1.0.G008299, HL.SW.v1.0.G019838, HL.SW.v1.0.G001231, HL.SW.v1.0.G036693,
HL.SW.v1.0.G044149, HL.SW.v1.0.G027106, HL.SW.v1.0.G036576, HL.SW.v1.0.G019979, HL.SW.v1.0.G027076, HL.SW.v1.0.G011839, HL.SW.v1.0.G016331, HL.SW.v1.0.G028250, HL.SW.v1.0.G027880, HL.SW.v1.0.G025239, HL.SW.v1.0.G032323, HL.SW.v1.0.G012433, HL.SW.v1.0.G039301, HL.SW.v1.0.G028458, HL.SW.v1.0.G003155, HL.SW.v1.0.G010125, HL.SW.v1.0.G045324, HL.SW.v1.0.G007674, HL.SW.v1.0.G025318, HL.SW.v1.0.G019733, HL.SW.v1.0.G046490, HL.SW.v1.0.G043765, HL.SW.v1.0.G004187, HL.SW.v1.0.G043882, HL.SW.v1.0.G040184,
HL.SW.v1.0.G024994, HL.SW.v1.0.G004457, HL.SW.v1.0.G026024, HL.SW.v1.0.G002770, HL.SW.v1.0.G008504, HL.SW.v1.0.G002163, HL.SW.v1.0.G009742, HL.SW.v1.0.G037092, HL.SW.v1.0.G000092, HL.SW.v1.0.G028346, HL.SW.v1.0.G000574, HL.SW.v1.0.G028041, HL.SW.v1.0.G018133, HL.SW.v1.0.G016932, HL.SW.v1.0.G030653, HL.SW.v1.0.G027536, HL.SW.v1.0.G033686, HL.SW.v1.0.G038613, HL.SW.v1.0.G010215, HL.SW.v1.0.G026018, HL.SW.v1.0.G019951, HL.SW.v1.0.G039620, HL.SW.v1.0.G001274, HL.SW.v1.0.G024027, HL.SW.v1.0.G031194,
HL.SW.v1.0.G018073, HL.SW.v1.0.G032257, HL.SW.v1.0.G038153, HL.SW.v1.0.G010992, HL.SW.v1.0.G040977, HL.SW.v1.0.G033138, HL.SW.v1.0.G023035, HL.SW.v1.0.G015312, HL.SW.v1.0.G031746, HL.SW.v1.0.G002087, HL.SW.v1.0.G021141, HL.SW.v1.0.G041224, HL.SW.v1.0.G046474, HL.SW.v1.0.G026007, HL.SW.v1.0.G013699, HL.SW.v1.0.G005643, HL.SW.v1.0.G014598, HL.SW.v1.0.G027645, HL.SW.v1.0.G044890, HL.SW.v1.0.G016448, HL.SW.v1.0.G030583, HL.SW.v1.0.G030913, HL.SW.v1.0.G033272, HL.SW.v1.0.G025648, HL.SW.v1.0.G010448,
HL.SW.v1.0.G006250, HL.SW.v1.0.G027961, HL.SW.v1.0.G014681, HL.SW.v1.0.G025068, HL.SW.v1.0.G036205, HL.SW.v1.0.G013337, HL.SW.v1.0.G011774, HL.SW.v1.0.G013689, HL.SW.v1.0.G019153, HL.SW.v1.0.G025165, HL.SW.v1.0.G034004, HL.SW.v1.0.G034771, HL.SW.v1.0.G029834, HL.SW.v1.0.G037938, HL.SW.v1.0.G013603, HL.SW.v1.0.G017357, HL.SW.v1.0.G011597, HL.SW.v1.0.G019173, HL.SW.v1.0.G035817, HL.SW.v1.0.G014626, HL.SW.v1.0.G034378, HL.SW.v1.0.G042189, HL.SW.v1.0.G040512, HL.SW.v1.0.G025630, HL.SW.v1.0.G045402,
HL.SW.v1.0.G014658, HL.SW.v1.0.G026476, HL.SW.v1.0.G018034, HL.SW.v1.0.G006448, HL.SW.v1.0.G021112, HL.SW.v1.0.G041797, HL.SW.v1.0.G023127, HL.SW.v1.0.G033535, HL.SW.v1.0.G035185, HL.SW.v1.0.G009381, HL.SW.v1.0.G041948, HL.SW.v1.0.G046305, HL.SW.v1.0.G036642, HL.SW.v1.0.G028220, HL.SW.v1.0.G046613, HL.SW.v1.0.G005136, HL.SW.v1.0.G004442, HL.SW.v1.0.G042785, HL.SW.v1.0.G043304, HL.SW.v1.0.G035524, HL.SW.v1.0.G025883, HL.SW.v1.0.G016445, HL.SW.v1.0.G028428, HL.SW.v1.0.G038618, HL.SW.v1.0.G020240,
HL.SW.v1.0.G008112, HL.SW.v1.0.G004124, HL.SW.v1.0.G000372, HL.SW.v1.0.G041410, HL.SW.v1.0.G028423, HL.SW.v1.0.G012930, HL.SW.v1.0.G037345, HL.SW.v1.0.G002889, HL.SW.v1.0.G017782, HL.SW.v1.0.G038095, HL.SW.v1.0.G045348, HL.SW.v1.0.G013419, HL.SW.v1.0.G039361, HL.SW.v1.0.G041913, HL.SW.v1.0.G030849, HL.SW.v1.0.G006826, HL.SW.v1.0.G016453, HL.SW.v1.0.G037931, HL.SW.v1.0.G042420, HL.SW.v1.0.G004206, HL.SW.v1.0.G009053, HL.SW.v1.0.G006647, HL.SW.v1.0.G004433, HL.SW.v1.0.G010835, HL.SW.v1.0.G028939,
HL.SW.v1.0.G017417, HL.SW.v1.0.G003808, HL.SW.v1.0.G012039, HL.SW.v1.0.G023332, HL.SW.v1.0.G044788, HL.SW.v1.0.G016280, HL.SW.v1.0.G005444, HL.SW.v1.0.G010128, HL.SW.v1.0.G010726, HL.SW.v1.0.G003885, HL.SW.v1.0.G013652, HL.SW.v1.0.G005957, HL.SW.v1.0.G041025, HL.SW.v1.0.G017847, HL.SW.v1.0.G045557, HL.SW.v1.0.G031117, HL.SW.v1.0.G045777, HL.SW.v1.0.G043785, HL.SW.v1.0.G027184, HL.SW.v1.0.G023412, HL.SW.v1.0.G011034, HL.SW.v1.0.G021051, HL.SW.v1.0.G033401, HL.SW.v1.0.G028692, HL.SW.v1.0.G031889,
HL.SW.v1.0.G001766, HL.SW.v1.0.G001110, HL.SW.v1.0.G020923, HL.SW.v1.0.G007018, HL.SW.v1.0.G032536, HL.SW.v1.0.G035002, HL.SW.v1.0.G012795, HL.SW.v1.0.G044389, HL.SW.v1.0.G042615, HL.SW.v1.0.G032799, HL.SW.v1.0.G014528, HL.SW.v1.0.G012318, HL.SW.v1.0.G036377, HL.SW.v1.0.G036326, HL.SW.v1.0.G043606, HL.SW.v1.0.G037084, HL.SW.v1.0.G013172, HL.SW.v1.0.G002928, HL.SW.v1.0.G012572, HL.SW.v1.0.G032698, HL.SW.v1.0.G032656, HL.SW.v1.0.G004979, HL.SW.v1.0.G018937, HL.SW.v1.0.G046495, HL.SW.v1.0.G028918,
HL.SW.v1.0.G029912, HL.SW.v1.0.G014033, HL.SW.v1.0.G014689, HL.SW.v1.0.G045821, HL.SW.v1.0.G014848, HL.SW.v1.0.G004719, HL.SW.v1.0.G010026, HL.SW.v1.0.G022639, HL.SW.v1.0.G013159, HL.SW.v1.0.G038294, HL.SW.v1.0.G012802, HL.SW.v1.0.G025452, HL.SW.v1.0.G012452, HL.SW.v1.0.G020725, HL.SW.v1.0.G005719, HL.SW.v1.0.G039008, HL.SW.v1.0.G018267, HL.SW.v1.0.G042485, HL.SW.v1.0.G042358, HL.SW.v1.0.G031925, HL.SW.v1.0.G035062, HL.SW.v1.0.G002428, HL.SW.v1.0.G010279, HL.SW.v1.0.G042927, HL.SW.v1.0.G011997,
HL.SW.v1.0.G034231, HL.SW.v1.0.G036289, HL.SW.v1.0.G030679, HL.SW.v1.0.G010320, HL.SW.v1.0.G004953, HL.SW.v1.0.G011891, HL.SW.v1.0.G038534, HL.SW.v1.0.G011607, HL.SW.v1.0.G024071, HL.SW.v1.0.G003168, HL.SW.v1.0.G016145, HL.SW.v1.0.G043010, HL.SW.v1.0.G016515, HL.SW.v1.0.G012739, HL.SW.v1.0.G004704, HL.SW.v1.0.G020599, HL.SW.v1.0.G021106, HL.SW.v1.0.G001952, HL.SW.v1.0.G001392, HL.SW.v1.0.G021392, HL.SW.v1.0.G014776, HL.SW.v1.0.G024865, HL.SW.v1.0.G021105, HL.SW.v1.0.G011222, HL.SW.v1.0.G039797,
HL.SW.v1.0.G022607, HL.SW.v1.0.G020854, HL.SW.v1.0.G008631, HL.SW.v1.0.G028524, HL.SW.v1.0.G008799, HL.SW.v1.0.G028952, HL.SW.v1.0.G001828, HL.SW.v1.0.G005176, HL.SW.v1.0.G043671, HL.SW.v1.0.G046587, HL.SW.v1.0.G038411, HL.SW.v1.0.G032314, HL.SW.v1.0.G026432, HL.SW.v1.0.G031207, HL.SW.v1.0.G046537, HL.SW.v1.0.G020028, HL.SW.v1.0.G000628, HL.SW.v1.0.G007176, HL.SW.v1.0.G013381, HL.SW.v1.0.G031921, HL.SW.v1.0.G003632, HL.SW.v1.0.G029394, HL.SW.v1.0.G044415, HL.SW.v1.0.G029489, HL.SW.v1.0.G007607,
HL.SW.v1.0.G003415, HL.SW.v1.0.G044850, HL.SW.v1.0.G030294, HL.SW.v1.0.G039427, HL.SW.v1.0.G038424, HL.SW.v1.0.G045878, HL.SW.v1.0.G043892, HL.SW.v1.0.G046591, HL.SW.v1.0.G013450, HL.SW.v1.0.G007716, HL.SW.v1.0.G000901, HL.SW.v1.0.G045723, HL.SW.v1.0.G005941, HL.SW.v1.0.G012218, HL.SW.v1.0.G009902, HL.SW.v1.0.G035900, HL.SW.v1.0.G029016, HL.SW.v1.0.G024463, HL.SW.v1.0.G043743, HL.SW.v1.0.G012678, HL.SW.v1.0.G020770, HL.SW.v1.0.G035904, HL.SW.v1.0.G038939, HL.SW.v1.0.G017470, HL.SW.v1.0.G002768,
HL.SW.v1.0.G000870, HL.SW.v1.0.G034390, HL.SW.v1.0.G013000, HL.SW.v1.0.G035526, HL.SW.v1.0.G035529, HL.SW.v1.0.G025573, HL.SW.v1.0.G042447, HL.SW.v1.0.G033056, HL.SW.v1.0.G029679, HL.SW.v1.0.G011671, HL.SW.v1.0.G003603, HL.SW.v1.0.G021580, HL.SW.v1.0.G044539, HL.SW.v1.0.G036439, HL.SW.v1.0.G010786, HL.SW.v1.0.G017170, HL.SW.v1.0.G027567, HL.SW.v1.0.G018404, HL.SW.v1.0.G029756, HL.SW.v1.0.G013556, HL.SW.v1.0.G004813, HL.SW.v1.0.G013931, HL.SW.v1.0.G032192, HL.SW.v1.0.G026826, HL.SW.v1.0.G014193,
HL.SW.v1.0.G035969, HL.SW.v1.0.G020237, HL.SW.v1.0.G010663, HL.SW.v1.0.G034128, HL.SW.v1.0.G034786, HL.SW.v1.0.G032951, HL.SW.v1.0.G045054, HL.SW.v1.0.G040514, HL.SW.v1.0.G011648, HL.SW.v1.0.G036854, HL.SW.v1.0.G001958, HL.SW.v1.0.G014163, HL.SW.v1.0.G040007, HL.SW.v1.0.G015971, HL.SW.v1.0.G024770, HL.SW.v1.0.G010490, HL.SW.v1.0.G008370, HL.SW.v1.0.G015833, HL.SW.v1.0.G013162, HL.SW.v1.0.G018128, HL.SW.v1.0.G033708, HL.SW.v1.0.G009811, HL.SW.v1.0.G035213, HL.SW.v1.0.G006837, HL.SW.v1.0.G032595,
HL.SW.v1.0.G003612, HL.SW.v1.0.G008643, HL.SW.v1.0.G018200, HL.SW.v1.0.G001155, HL.SW.v1.0.G021196, HL.SW.v1.0.G043652, HL.SW.v1.0.G003763, HL.SW.v1.0.G022083, HL.SW.v1.0.G034994, HL.SW.v1.0.G027857, HL.SW.v1.0.G013300, HL.SW.v1.0.G002120, HL.SW.v1.0.G007918, HL.SW.v1.0.G042028, HL.SW.v1.0.G041848, HL.SW.v1.0.G038703, HL.SW.v1.0.G027416, HL.SW.v1.0.G015019, HL.SW.v1.0.G030358, HL.SW.v1.0.G021132, HL.SW.v1.0.G003389, HL.SW.v1.0.G022009, HL.SW.v1.0.G029733, HL.SW.v1.0.G007654, HL.SW.v1.0.G006242,
HL.SW.v1.0.G000258, HL.SW.v1.0.G003881, HL.SW.v1.0.G008665, HL.SW.v1.0.G008031, HL.SW.v1.0.G001629, HL.SW.v1.0.G023740, HL.SW.v1.0.G043184, HL.SW.v1.0.G037882, HL.SW.v1.0.G041222, HL.SW.v1.0.G022376, HL.SW.v1.0.G029655, HL.SW.v1.0.G023581, HL.SW.v1.0.G009078, HL.SW.v1.0.G009799, HL.SW.v1.0.G042131, HL.SW.v1.0.G046255, HL.SW.v1.0.G006945, HL.SW.v1.0.G034995, HL.SW.v1.0.G042802, HL.SW.v1.0.G040158, HL.SW.v1.0.G008137, HL.SW.v1.0.G007683, HL.SW.v1.0.G001870, HL.SW.v1.0.G038489, HL.SW.v1.0.G039545,
HL.SW.v1.0.G039423, HL.SW.v1.0.G013213, HL.SW.v1.0.G004697, HL.SW.v1.0.G008561, HL.SW.v1.0.G001600, HL.SW.v1.0.G046430, HL.SW.v1.0.G009071, HL.SW.v1.0.G023157, HL.SW.v1.0.G010965, HL.SW.v1.0.G006626, HL.SW.v1.0.G040408, HL.SW.v1.0.G034665, HL.SW.v1.0.G026718, HL.SW.v1.0.G032471, HL.SW.v1.0.G003199, HL.SW.v1.0.G011838, HL.SW.v1.0.G034884, HL.SW.v1.0.G021325, HL.SW.v1.0.G001236, HL.SW.v1.0.G041727, HL.SW.v1.0.G004262
